Menaquinone biosynthesis in Desulfovibrio ferrophilus

Class: Quinol/quinone metabolism. Proteins placed by automatic annotation (unreviewed entries).

Sub-pathway: menaquinol from 1,4-dihydroxy-2-naphthoate
Step 2 of 2: demethylmenaquinone methyltransferase (EC 2.1.1.163). Genes: menG (DFE_2962, A0A2Z6B2M2)
  a 2-demethylmenaquinol + S-adenosyl-L-methionine = a menaquinol + S-adenosyl-L-homocysteine + H(+) [RHEA:42640]

Not placed at a step:
Member: futalosine hydrolase (EC 3.2.2.26). Genes: mqnB (DFE_2958, A0A2Z6B2F1)
  futalosine + H2O = dehypoxanthine futalosine + hypoxanthine [RHEA:25904]
Member: aminodeoxyfutalosine synthase (EC 2.5.1.120). Genes: mqnE (DFE_3185, A0A2Z6B342)
  3-[(1-carboxyvinyl)-oxy]benzoate + S-adenosyl-L-methionine + H2O = 6-amino-6-deoxyfutalosine + hydrogencarbonate + L-methionine + H(+) [RHEA:33075]
Member: cyclic dehypoxanthinyl futalosine synthase (EC 1.21.98.1). Genes: mqnC (DFE_1581, A0A2Z6AYG7)
  dehypoxanthine futalosine + S-adenosyl-L-methionine = cyclic dehypoxanthinylfutalosinate + 5'-deoxyadenosine + L-methionine + H(+) [RHEA:33083]
Member: 5,8-dihydroxy-2-naphthoate synthase (EC 4.1.99.29). Genes: mqnD (DFE_2957, A0A2Z6B2J8)
  cyclic dehypoxanthinylfutalosinate = 1,4-dihydroxy-6-naphthoate + dihydroxyacetone [RHEA:33087]
Member: chorismate dehydratase (EC 4.2.1.151). Genes: mqnA (DFE_0902, A0A2Z6AWQ5)
  chorismate = 3-[(1-carboxyvinyl)-oxy]benzoate + H2O [RHEA:40051]
